Organism: Lactuca sativa
Source: MapMan bin assignment (PLAZA 5.0)

Genes assigned to this bin (1):
- Lsat_1_v5_gn_2_94360

MapMan bin: Cytoskeleton organisation > microfilament network > actin polymerisation > Arp2/3 actin polymerization initiation complex > component Arp2
Identifier: 20.2.2.1.1
Parent bin: Cytoskeleton organisation > microfilament network > actin polymerisation > Arp2/3 actin polymerization initiation complex
